A KEGG organism pathway
Organism: Corynebacterium afermentans subsp. lipophilum (Prokaryotes > Bacteria > Actinomycetota > Corynebacterium)
The steps and any description are KEGG's general ones. This genome's genes are matched to them by orthology.

## Genes
- ykoV (CAFEL_04085): putative DNA repair protein YkoV [K10979]
- CAFEL_04090: Putative DNA ligase-like protein [K01971; EC 6.5.1.1]

This pathway is Non-homologous end-joining - Corynebacterium afermentans subsp. lipophilum.
KEGG pathway cafe03450
Class: Genetic Information Processing > Replication and repair
